Glycosphingolipid biosynthesis - globo and isoglobo series - Ceratitis capitata (Mediterranean fruit fly)
KEGG pathway ccat00603
Organism: Ceratitis capitata (Mediterranean fruit fly) (Eukaryotes > Animals > Insects > Diptera)
Genes are placed on KEGG's reference pathway by orthology. The organism may not use every step.
Only part of this genome's gene assignments is listed here.
Class: Metabolism > Glycan biosynthesis and metabolism

Reactions:
- Lactosylceramide => Globotriaosylceramide. UDP-D-galactose + Lactosylceramide <=> UDP + Globotriaosylceramide (R05960, EC 2.4.1.228). Catalysed by lactosylceramide 4-alpha-galactosyltransferase: 101455647.
- Globoside => Globotriaosylceramide. H2O + Globoside <=> N-Acetyl-D-galactosamine + Globotriaosylceramide (R05963, EC 3.2.1.52). Catalysed by hexosaminidase: 101448391, 101451373, Hexo2 (101451962), 101453932.
- Forssman antigen => Globoside. H2O + Forssman antigen <=> N-Acetyl-D-galactosamine + Globoside (R05966, EC 3.2.1.49). Catalysed by alpha-N-acetylgalactosaminidase: 101452734.
- Globoside => IV4-alpha-Gal-Gb4Cer. UDP-D-galactose + Globoside <=> UDP + IV4-alpha-Gal-Gb4Cer (R11376, EC 2.4.1.228). Catalysed by lactosylceramide 4-alpha-galactosyltransferase: 101455647.
- NORint => NOR2 antigen. UDP-D-galactose + NORint <=> UDP + NOR2 antigen (R11377, EC 2.4.1.228). Catalysed by lactosylceramide 4-alpha-galactosyltransferase: 101455647.
